RNA polymerase - Pseudoduganella flava
KEGG pathway mfla03020
Organism: Pseudoduganella flava (Prokaryotes > Bacteria > Betaproteobacteria > Pseudoduganella)
The steps and any description are KEGG's general ones. This genome's genes are matched to them by orthology.
Class: Genetic Information Processing > Transcription

Genes:
- rpoB (GO485_17890): DNA-directed RNA polymerase subunit beta [K03043; EC 2.7.7.6]
- rpoC (GO485_17895): DNA-directed RNA polymerase subunit beta' [K03046; EC 2.7.7.6]
- rpoA (GO485_18320): DNA-directed RNA polymerase subunit alpha [K03040; EC 2.7.7.6]
- GO485_09310: DNA-directed RNA polymerase subunit omega [K03060; EC 2.7.7.6]
